Organism: Lolium perenne
Source: MapMan bin assignment (PLAZA 5.0)

Genes assigned to this bin (1):
- V3.Lp_chr2_0G19438

MapMan bin: Cell cycle organisation > DNA replication > elongation > DNA-tracking platform > PCNA sliding clamp loader complex > component RFC2
Identifier: 13.2.3.4.2.2
Parent bin: Cell cycle organisation > DNA replication > elongation > DNA-tracking platform > PCNA sliding clamp loader complex
